MapMan bin: Cell wall > pectin > homogalacturonan > synthesis > QUA-type methyltransferase
Species: Arabidopsis thaliana
Database: MapMan bin assignment (Mercator4 X4, Ensembl Plants 39)
Identifier: 21.3.1.1.2
Parent bin: Cell wall > pectin > homogalacturonan > synthesis

Genes assigned to this bin (1):
- QUA3 (S-adenosyl-L-methionine-dependent methyltransferases superfamily protein)
